One subsystem of EMBL GEMs Microvirga vignae BR3299, a genome-scale metabolic model of Microvirga vignae BR3299: 8 reactions and 9 genes.
The model file names no subsystems; reactions are grouped by the subsystem or pathway that their identifiers have in BiGG, VMH, KEGG or MetaCyc, so a group may be only a fragment of its pathway.

1. 2-dehydro-3-deoxy-phosphogluconate aldolase, EC 4.1.2.55
   2-Dehydro-3-deoxy-D-gluconate 6-phosphate → Glyceraldehyde 3-phosphate + Pyruvate  (cytosol)
   Genes: WP_047192798.1

2. Transaldolase, EC 2.2.1.2
   Glyceraldehyde 3-phosphate + Sedoheptulose 7-phosphate ⇌ D-Erythrose 4-phosphate + D-Fructose 6-phosphate  (cytosol)
   Genes: WP_047187042.1

3. Sedoheptulose 1,7-bisphosphate D-glyceraldehyde-3-phosphate-lyase, EC 4.1.2.13
   Sedoheptulose 1,7-bisphosphate ⇌ Dihydroxyacetone phosphate + D-Erythrose 4-phosphate  (cytosol)
   Genes: WP_047189203.1

4. Transketolase, EC 2.2.1.1
   D-Erythrose 4-phosphate + D-Xylulose 5-phosphate ⇌ D-Fructose 6-phosphate + Glyceraldehyde 3-phosphate  (cytosol)
   Genes: WP_084731137.1 or (WP_047187461.1 and WP_047187462.1)

5. Transketolase, EC 2.2.1.1
   Alpha-D-Ribose 5-phosphate + D-Xylulose 5-phosphate ⇌ Glyceraldehyde 3-phosphate + Sedoheptulose 7-phosphate  (cytosol)
   Genes: WP_084731137.1 or (WP_047187461.1 and WP_047187462.1)

6. Phosphogluconate dehydrogenase, EC 1.1.1.44
   6-Phospho-D-gluconate + NADP+ → CO2 + NADPH + D-Ribulose 5-phosphate  (cytosol)

7. Ribulose 5-phosphate 3-epimerase, EC 5.1.3.1
   D-Ribulose 5-phosphate ⇌ D-Xylulose 5-phosphate  (cytosol)
   Genes: WP_047191251.1

8. Ribose-5-phosphate isomerase, EC 5.3.1.6
   Alpha-D-Ribose 5-phosphate ⇌ D-Ribulose 5-phosphate  (cytosol)
   Genes: WP_047189498.1 or WP_047189763.1

Genes: WP_047192798.1, WP_047189203.1, WP_047191251.1, WP_047189498.1, WP_047189763.1, WP_047187042.1, WP_084731137.1, WP_047187461.1, WP_047187462.1

Subsystem: Pentose phosphate pathway